Glycolysis in Dialister invisus DSM 15470

Class: Carbohydrate degradation. Proteins placed by automatic annotation (unreviewed entries).

Sub-pathway: D-glyceraldehyde 3-phosphate and glycerone phosphate from D-glucose
Step 2 of 4: glucose-6-phosphate isomerase (EC 5.3.1.9). Genes: pgi (GCWU000321_00865, C9LMV5)
  alpha-D-glucose 6-phosphate = beta-D-fructose 6-phosphate [RHEA:11816]
Step 3 of 4: 6-phosphofructokinase (EC 2.7.1.11). Genes: pfkA (GCWU000321_01498, C9LPL8)
  beta-D-fructose 6-phosphate + ATP = beta-D-fructose 1,6-bisphosphate + ADP + H(+) [RHEA:16109]

Sub-pathway: D-glyceraldehyde 3-phosphate from glycerone phosphate
Step 1 of 1: triose-phosphate isomerase (EC 5.3.1.1). Genes: tpiA (GCWU000321_00467, C9LLT6)
  D-glyceraldehyde 3-phosphate = dihydroxyacetone phosphate [RHEA:18585]

Sub-pathway: pyruvate from D-glyceraldehyde 3-phosphate
Step 2 of 5: phosphoglycerate kinase (EC 2.7.2.3). Genes: pgk (GCWU000321_00468, C9LLT7)
  (2R)-3-phosphoglycerate + ATP = (2R)-3-phospho-glyceroyl phosphate + ADP [RHEA:14801]
Step 3 of 5: phosphoglycerate mutase (2,3-diphosphoglycerate-dependent) (EC 5.4.2.11); phosphoglycerate mutase (2,3-diphosphoglycerate-independent) (EC 5.4.2.12). Genes: gpmA (GCWU000321_00373, C9LR99)
  (2R)-2-phosphoglycerate = (2R)-3-phosphoglycerate [RHEA:15901]
Step 4 of 5: phosphopyruvate hydratase (EC 4.2.1.11). Genes: eno (GCWU000321_00466, C9LLT5)
  (2R)-2-phosphoglycerate = phosphoenolpyruvate + H2O [RHEA:10164]
